One subsystem of EMBL GEMs Diaphorobacter polyhydroxybutyrativorans SL 205, a genome-scale metabolic model of Diaphorobacter polyhydroxybutyrativorans SL 205: 3 reactions and 5 genes.
The model file names no subsystems; reactions are grouped by the subsystem or pathway that their identifiers have in BiGG, VMH, KEGG or MetaCyc, so a group may be only a fragment of its pathway.

1. Aminoacetaldehyde oxidation
   Aminoacetaldehyde + H2O + NAD+ => Glycine + 2 H+ + NADH  (cytosol)
   Genes: adh or BA022_RS16325

2. Adenosine 5'-phosphosulfate reductase;, EC 1.8.4.10
   Adenosine 5'-phosphosulfate + Reduced thioredoxin => AMP + 2 H+ + Sulfite + Oxidized thioredoxin  (cytosol)
   Genes: WP_088887216.1

3. Sulfite reductase (NADPH2), EC 1.8.1.2
   5 H+ + 3 NADPH + Sulfite => 3 H2O + Hydrogen sulfide + 3 NADP+  (cytosol)
   Genes: BA022_RS03690 and BA022_RS15540

Genes: adh, BA022_RS16325, WP_088887216.1, BA022_RS03690, BA022_RS15540

Subsystem: Sulfur metabolism